Organism: Dioscorea dumetorum
Source: MapMan bin assignment (PLAZA 5.0)

Genes assigned to this bin (2):
- DDU063G0016
- DDU500G0377

MapMan bin: RNA processing > pre-mRNA splicing > spliceosome-associated non-snRNP MOS4-associated complex (MAC) > associated components > component MAC5
Identifier: 16.2.5.2.1
Parent bin: RNA processing > pre-mRNA splicing > spliceosome-associated non-snRNP MOS4-associated complex (MAC) > associated components
